# Vesicle trafficking > clathrin coated vesicle (CCV) machinery > CCV plasma membrane detachment > DRP1-type dynamin

Organism: Arabidopsis thaliana
Source: MapMan bin assignment (Mercator4 X4, Ensembl Plants 39)

Genes assigned to this bin (3):
- DL1 (dynamin-like protein)
- DL1B (DYNAMIN-like 1B)
- DL1D (DYNAMIN-like 1D)

Identifier: 22.1.7.1
Parent bin: Vesicle trafficking > clathrin coated vesicle (CCV) machinery > CCV plasma membrane detachment
